A KEGG organism pathway
Organism: Pectobacterium punjabense (Prokaryotes > Bacteria > Enterobacteria > Pectobacterium)
Derived from the reference map by orthology, which does not show that the pathway is active here.

Genes
- ppiA (E2566_19610): peptidylprolyl isomerase [K03767; EC 5.2.1.8]

Name of this pathway: Viral life cycle - HIV-1 - Pectobacterium punjabense
KEGG pathway ppuj03250
Class: Genetic Information Processing > Information processing in viruses
